adenosine ribonucleotides de novo biosynthesis

Organism: Zea mays M162W
Source: MaizeGDB_E2P2_M162W E2P2 pathway table (computationally predicted pathway/genome database)

Identifier: PWY-7219
Pathway class: Purine Riboucleotide De Novo Biosynthesis
Linked pathways: IMP -> Inosine-5'-phosphate Biosynthesis; L-aspartate -> L-aspartate biosynthesis; ADP -> ATP biosynthesis -> adenosine deoxyribonucleotides de novo biosynthesis
Evidence in the reference record: experimental

Summary (from the reference record of this pathway):
The first purine nucleotide that is synthesized de novo is IMP (IMP). IMP is converted to adenylo-succinate by the enzyme adenylosuccinate synthetase, and the later is converted to the first adenosine nucleotide, AMP (AMP), by the action of adenylosuccinate lyase. AMP is phosphorylated to ADP and subsequently to ATP. The first reaction is catalyzed by adenylate kinase. Reactions that convert ADP to ATP are numerous and found in multiple pathways, including fueling pathways such as anaerobic respiration, TCA-cycle based aerobic respiration, fermentation, and glycolysis. However, a major source for this conversion is the ATP synthase complex, which is membrane bound and utilizes the proton gradient across membranes to phosphorylate ADP. This is the reaction depicted in this pathway. ADP can also be converted to the deoxy form. In bacterial systems genetic studies indicate that the majority of de novo purine biosynthetic genes are unlinked but may act as a single unit of regulation controlled by the `purR' repressor protein [PMID 2404765].

Reactions in order:
1. L-aspartate + IMP + GTP => adenylosuccinate + phosphate + GDP + 2 H+ (EC 6.3.4.4; ADENYLOSUCCINATE-SYNTHASE-RXN)
   enzyme: adenylosuccinate synthase, encoded by Zm00033ab006520, Zm00033ab056850
2. adenylosuccinate => AMP + fumarate (EC 4.3.2.2; AMPSYN-RXN)
   enzyme: adenylosuccinate lyase, encoded by Zm00033ab015950, Zm00033ab418490
3. ATP + AMP <=> 2 ADP (EC 2.7.4.3; ADENYL-KIN-RXN)
   enzyme: adenylate kinase, encoded by Zm00033ab002740, Zm00033ab069900, Zm00033ab124990, Zm00033ab140640, Zm00033ab146280, Zm00033ab168430, Zm00033ab187650, Zm00033ab276010, Zm00033ab276970, Zm00033ab324020, Zm00033ab399060, Zm00033ab435530, Zm00033ab458680

Genes (17): Zm00033ab006520, Zm00033ab056850, Zm00033ab015950, Zm00033ab418490, Zm00033ab002740, Zm00033ab069900, Zm00033ab124990, Zm00033ab140640, Zm00033ab146280, Zm00033ab168430, Zm00033ab187650, Zm00033ab276010, Zm00033ab276970, Zm00033ab324020, Zm00033ab399060, Zm00033ab435530, Zm00033ab458680
